A KEGG organism pathway
Organism: Flagellatimonas centrodinii (Prokaryotes > Bacteria > other Gammaproteobacteria > Flagellatimonas)
Derived from the reference map by orthology, which does not show that the pathway is active here.

## Reactions
  L-Selenocysteine => L-Alanine + Hydrogen selenide. L-Selenocysteine + Reduced acceptor <=> Hydrogen selenide + L-Alanine + Acceptor (R03599, EC 4.4.1.16). Catalysed by cysteine desulfurase / selenocysteine lyase: JN531_013725.
  Selenate => Adenylyl selenate. ATP + Selenate <=> Diphosphate + Adenylyl selenate (R04929, EC 2.7.7.4). Catalysed by sulfate adenylyltransferase: sat (JN531_008180).
  Selenohomocysteine => L-Selenomethionine. Selenohomocysteine + 5-Methyltetrahydropteroyltri-L-glutamate <=> L-Selenomethionine + Tetrahydropteroyltri-L-glutamate (R09365, EC 2.1.1.13). Catalysed by 5-methyltetrahydrofolate--homocysteine methyltransferase: metH (JN531_007190).
  L-Selenomethionine => Selenomethionyl-tRNA(Met). ATP + L-Selenomethionine + tRNA(Met) <=> AMP + Diphosphate + Selenomethionyl-tRNA(Met) (R04773, EC 6.1.1.10). Catalysed by methionyl-tRNA synthetase: metG (JN531_001580).
  Selenite => Hydrogen selenide. Hydrogen selenide + 3 NADP+ + 3 H2O <=> Selenite + 3 NADPH + 5 H+ (R03596, EC 1.8.1.9). Catalysed by thioredoxin reductase (NADPH): trxB (JN531_013825).
  Methylselenic acid => Methaneselenol. 2 NADPH + 2 H+ + Methylselenic acid <=> 2 NADP+ + 2 H2O + Methaneselenol (R09372, EC 1.8.1.9). Catalysed by thioredoxin reductase (NADPH): trxB.

This pathway is Selenocompound metabolism - Flagellatimonas centrodinii.
KEGG pathway fce00450
Class: Metabolism > Metabolism of other amino acids
